Toluene degradation - Bradyrhizobium lupini
KEGG pathway blup00623
Organism: Bradyrhizobium lupini (Prokaryotes > Bacteria > Alphaproteobacteria > Bradyrhizobium)
The steps and any description are KEGG's general ones. This genome's genes are matched to them by orthology.
Only part of this genome's gene assignments is listed here.
Class: Metabolism > Xenobiotics biodegradation and metabolism

Reactions
- 3-Chloro-2-methyldienelactone => 3-Chloro-2-methylmaleylacetate. 3-Chloro-2-methyldienelactone + H2O <=> 3-Chloro-2-methylmaleylacetate (R09220, EC 3.1.1.45). Catalysed by carboxymethylenebutenolidase: AB3L03_16615.
- 2-Chloro-5-methyl-cis-dienelactone => 2-Chloro-5-methylmaleylacetate. 2-Chloro-5-methyl-cis-dienelactone + H2O <=> 2-Chloro-5-methylmaleylacetate (R09222, EC 3.1.1.45). Catalysed by carboxymethylenebutenolidase: AB3L03_16615.
- 2-Chloro-5-methylmaleylacetate => 5-Methylmaleylacetate. 2-Chloro-5-methylmaleylacetate + NADH + H+ <=> 5-Methylmaleylacetate + NAD+ + Hydrochloric acid (R09223, EC 1.3.1.32). Catalysed by maleylacetate reductase: AB3L03_05255, AB3L03_15935.
- 5-Methylmaleylacetate => 2-Methyl-3-oxoadipate. 5-Methylmaleylacetate + NADH + H+ <=> 2-Methyl-3-oxoadipate + NAD+ (R09224, EC 1.3.1.32). Catalysed by maleylacetate reductase: AB3L03_05255, AB3L03_15935.
